Pathway: Glyoxylate and dicarboxylate metabolism - Abiotrophia defectiva
KEGG pathway adc00630
Organism: Abiotrophia defectiva (Prokaryotes > Bacteria > Bacilli > Abiotrophia)
Projected from a reference pathway through KEGG orthologs, so not all of it need apply to this organism.
Only part of this genome's gene assignments is listed here.
Class: Metabolism > Carbohydrate metabolism

Reactions:
Acetyl-CoA => Acetoacetyl-CoA. 2 Acetyl-CoA <=> CoA + Acetoacetyl-CoA (R00238, EC 2.3.1.9). Catalysed by acetyl-CoA C-acetyltransferase: FOC79_02075.
Glycine => L-Serine. 5,10-Methylenetetrahydrofolate + Glycine + H2O <=> Tetrahydrofolate + L-Serine (R00945, EC 2.1.2.1). Catalysed by glycine hydroxymethyltransferase: FOC79_01640.
Glycine => Ammonia. Glycine + Tetrahydrofolate + NAD+ <=> 5,10-Methylenetetrahydrofolate + Ammonia + CO2 + NADH + H+ (R01221, EC 1.4.1.27). Catalysed by dihydrolipoyl dehydrogenase: lpdA (FOC79_09460).
L-Glutamate => L-Glutamine. ATP + L-Glutamate + Ammonia <=> ADP + Orthophosphate + L-Glutamine (R00253, EC 6.3.1.2). Catalysed by glutamine synthetase: glnA (FOC79_03885).
